LPS lipid A biosynthesis in Streptomyces alboflavus

Class: Bacterial outer membrane biogenesis. Proteins placed by automatic annotation (unreviewed entries).

Member: UDP-N-acetylglucosamine diphosphorylase (EC 2.7.7.23); glucosamine-1-phosphate N-acetyltransferase (EC 2.3.1.157). Genes: glmU (SMD44_03478, A0A1Z1WC59)
  N-acetyl-alpha-D-glucosamine 1-phosphate + UTP + H(+) = UDP-N-acetyl-alpha-D-glucosamine + diphosphate [RHEA:13509]
  alpha-D-glucosamine 1-phosphate + acetyl-CoA = N-acetyl-alpha-D-glucosamine 1-phosphate + CoA + H(+) [RHEA:13725]
